Polypeptide chain elongation in Dendronalium phyllosphericum CENA369

Class: Protein biosynthesis. Proteins placed by automatic annotation (unreviewed entries).

Other members. Genes: efp (I8752_18810, A0A8J7LGL7)
